One subsystem of Lelliottia_amnigena_S3_bc3_testmultiplegenomes (TheMEMOLab/SalmonMicrobialGenomeAtlas_SMGA), a genome-scale metabolic model of Lelliottia amnigena: 7 reactions and 10 genes.

reaction | equation | compartment | EC | gene rule | PMID
Sulfate adenyltransferase | ATP + GTP + H2O + sulfate → 5-adenylyl sulfate(2-) + GDP + phosphate + Diphosphate | cytosol | 2.7.7.4 | Lelliottia_amnigena_S3_bc3__testmultiplegenomes.RAST.CDS.1490 and Lelliottia_amnigena_S3_bc3__testmultiplegenomes.RAST.CDS.1491 | -
O3-Acetyl-L-serine acetate-lyase (adding hydrogen sulfide) | O-Acetyl-L-serine + thiosulfate(2-) ⇌ Acetate + S-sulfocysteine | cytosol | 2.5.1.47 | Lelliottia_amnigena_S3_bc3__testmultiplegenomes.RAST.CDS.1133 | -
sulfite reductase (NADPH2) | 3 H2O + Hydrogen sulfide + 3 NADP+ ⇌ 5 H+ + 3 NADPH + Sulfite | cytosol | 1.8.1.2 | Lelliottia_amnigena_S3_bc3__testmultiplegenomes.RAST.CDS.1495 and Lelliottia_amnigena_S3_bc3__testmultiplegenomes.RAST.CDS.1496 | -
Thiosulfate Sulfurtransferase | hydrogen cyanide + thiosulfate(2-) ⇌ H+ + Sulfite + thiocyanate | cytosol | - | Lelliottia_amnigena_S3_bc3__testmultiplegenomes.RAST.CDS.4325 or Lelliottia_amnigena_S3_bc3__testmultiplegenomes.RAST.CDS.2163 | -
FMN-dependent monooxygenase taurine | Reduced FMN + O2 + Taurine → Aminoacetaldehyde + FMN + H2O + H+ + Sulfite | cytosol | - | Lelliottia_amnigena_S3_bc3__testmultiplegenomes.RAST.CDS.4063 | -
AMP,sulfite:thioredoxin-disulfide oxidoreductase(adenosine-5-phosphosulfate-forming) | H2O + Phosphoadenosine phosphosulfate + Reduced thioredoxin → AMP + 2 H+ + phosphate + Sulfite + Oxidized thioredoxin | cytosol | - | Lelliottia_amnigena_S3_bc3__testmultiplegenomes.RAST.CDS.1494 | -
Thioredoxin reductase (EC 1.8.1.9) | H+ + NADPH + Oxidized thioredoxin ⇌ NADP+ + Reduced thioredoxin | cytosol | - | Lelliottia_amnigena_S3_bc3__testmultiplegenomes.RAST.CDS.4011 | -

Genes: Lelliottia_amnigena_S3_bc3__testmultiplegenomes.RAST.CDS.1494, Lelliottia_amnigena_S3_bc3__testmultiplegenomes.RAST.CDS.1490, Lelliottia_amnigena_S3_bc3__testmultiplegenomes.RAST.CDS.1491, Lelliottia_amnigena_S3_bc3__testmultiplegenomes.RAST.CDS.1133, Lelliottia_amnigena_S3_bc3__testmultiplegenomes.RAST.CDS.1495, Lelliottia_amnigena_S3_bc3__testmultiplegenomes.RAST.CDS.1496, Lelliottia_amnigena_S3_bc3__testmultiplegenomes.RAST.CDS.4063, Lelliottia_amnigena_S3_bc3__testmultiplegenomes.RAST.CDS.4325, Lelliottia_amnigena_S3_bc3__testmultiplegenomes.RAST.CDS.2163, Lelliottia_amnigena_S3_bc3__testmultiplegenomes.RAST.CDS.4011

Subsystem: Sulfur metabolism